# Protein homeostasis > ubiquitin-proteasome system > ubiquitin-fold protein conjugation > Cullin-based ubiquitylation complexes > SKP1-CUL1-FBX (SCF) E3 ubiquitin ligase complexes > F-BOX substrate adaptor activities > substrate adaptor (UFO)

Organism: Schrenkiella parvula
Source: MapMan bin assignment (PLAZA 5.0)

Genes assigned to this bin (1):
- Sp1g26810

Identifier: 19.2.2.8.1.4.1
Parent bin: Protein homeostasis > ubiquitin-proteasome system > ubiquitin-fold protein conjugation > Cullin-based ubiquitylation complexes > SKP1-CUL1-FBX (SCF) E3 ubiquitin ligase complexes > F-BOX substrate adaptor activities
